TGF-beta signaling pathway - Cebus imitator (Panamanian white-faced capuchin)
KEGG pathway cimi04350
Organism: Cebus imitator (Panamanian white-faced capuchin) (Eukaryotes > Animals > Mammals > Primates)
The steps and any description are KEGG's general ones. This genome's genes are matched to them by orthology.
Class: Environmental Information Processing > Signal transduction

Interactions and regulation (reference wiring, genes placed by orthology):
- Key: -> activation, -| inhibition, => induced expression, =| repressed expression, --- binding, -+- dissociation, ..> indirect effect, -/- lost interaction, ... state change.
- BMP2/BMP4/BMP6 -> BMPR1A/BMPR1B/ACVR1
- BMPR1A/BMPR1B/ACVR1 -> SMAD1/SMAD5/SMAD9 (phosphorylation)
- BMPR1A/BMPR1B/ACVR1 --- BMPR2/ACVR2A; the complex of HJV + NEO1
- INHBB -> BMPR1A/BMPR1B/ACVR1
- the complex of SMAD4 + SMAD1/SMAD5/SMAD9 => HAMP
- the complex of Fe3+ + 108287356 [TF] -> TFRC
- TFRC -> the complex of TFR2 + HFE
- the complex of TFR2 + HFE --- HJV
- Fe3+ --- 108287356 [TF]
- NEO1 --- HJV
- RGMA/RGMB --- BMPR1A/BMPR1B/ACVR1
- SMAD1/SMAD5/SMAD9 -> SMAD4
- HFE --- TFR2
- GREM2/GREM1 -| BMP2 group (BMP2, BMP4, BMP5, BMP6, BMP7, GDF5, GDF6, GDF7, AMH, 108288808 [BMP8], 108288850 [BMP8])
- BMP2 group -> BMPR2/AMHR2
- NBL1 -| BMP2 group
- CHRD -| BMP2 group
- BMP2/BMP4 -> BMPR1A/BMPR1B/ACVR1
- NOG -| BMP2 group
- BAMBI -| BMPR1A/BMPR1B/ACVR1
- the complex of SMAD4 + SMAD1/SMAD5/SMAD9 => ID1 group (ID1, ID2, ID3, ID4)
- MAPK1/MAPK3 -| SMAD1/SMAD5/SMAD9; SMAD2/SMAD3
- SMAD2/SMAD3 -> SMAD4
- TMEM53 -| SMAD1/SMAD5/SMAD9
- LEMD3 -| SMAD1/SMAD5/SMAD9; SMAD2/SMAD3
- THBS1 -| LTBP1
- LTBP1 -| TGFB1/TGFB2/TGFB3
- TGFB1/TGFB2/TGFB3 -> TGFBR2
- TGFBR2 -> 108296753 [RHOA]; PPP2R1A group (PPP2R1A, PPP2R1B, PPP2CA, PPP2CB)
- PPP2R1A group -> RPS6KB2/RPS6KB1 (dephosphorylation)
- 108296753 [RHOA] -> ROCK1
- DCN -| TGFB1/TGFB2/TGFB3
- IFNG -> SMAD6 (indirect effect)
- SMAD6 -| SMAD2/SMAD3; SMAD1/SMAD5/SMAD9
- SMAD6 --- SMURF2/SMURF1
- SMURF2/SMURF1 -| the complex of TGFBR2 + TGFBR1
- TNF -> SMAD6 (indirect effect)
- BAMBI -| TGFBR1
- TGFBR1 -> SMAD2/SMAD3 (phosphorylation)
- ZFYVE16/ZFYVE9 -+- SMAD2/SMAD3
- the complex of SMAD4 + SMAD2/SMAD3 -> the complex of TFDP1 + E2F5/E2F4/108289125 [E2F4_5] + RBL1
- the complex of TFDP1 + E2F5/E2F4/108289125 [E2F4_5] + RBL1 =| MYC
- MYC -| 108316267 [CDKN2B]
- the complex of SKP1 group (SKP1, 108300593 [SKP1], 108300927 [SKP1], 108312668 [SKP1], 108313560 [SKP1]) + CUL1 + RBX1 -| SMAD2/SMAD3
- SKI --- the complex of NCOR1 + SKIL + HDAC1/HDAC2 + SIN3A
- the complex of SKI + NCOR1 + SKIL + HDAC1/HDAC2 + SIN3A -| SMAD4
- FMOD -| TGFB1/TGFB2/TGFB3
- EMP3 --- TGFBR2
- LRRC32/NRROS -> TGFB1/TGFB2/TGFB3 (binding/association)
- TGIF1/TGIF2 -| SMAD2/SMAD3
- the complex of SP1 + CREBBP/EP300 => 108316267 [CDKN2B]
- FST -| INHBA group (INHBA, INHBB, INHBC, INHBE)
- INHBA group -> ACVR2A/ACVR2B
- INHBA group -| TGFB1/TGFB2/TGFB3; NODAL
- NODAL -> ACVR2A/ACVR2B
- 108302736 [LEFTY]/108302739 [LEFTY] -| TGFB1/TGFB2/TGFB3; NODAL
- IGSF1 -| ACVR1/ACVR1B
- ACVR1/ACVR1B -> SMAD2/SMAD3 (phosphorylation)
- BAMBI -| ACVR1/ACVR1B
- ACVR1B/ACVR1C -> SMAD2/SMAD3 (phosphorylation)
- the complex of SMAD4 + SMAD2/SMAD3 => PITX2

Genes:
- 108300593: S-phase kinase-associated protein 1-like [K03094]
- 108300927: S-phase kinase-associated protein 1-like [K03094]
- SKP1 (108307146): S-phase kinase-associated protein 1 [K03094]
- 108312668: S-phase kinase-associated protein 1-like [K03094]
- 108313560: LOW QUALITY PROTEIN: S-phase kinase-associated protein 1-like [K03094]
- TNF (108299857): tumor necrosis factor [K03156]
- CUL1 (108285616): cullin-1 [K03347]
- PPP2R1A (108286254): serine/threonine-protein phosphatase 2A 65 kDa regulatory subunit A alpha isoform [K03456]
- PPP2R1B (108295463): serine/threonine-protein phosphatase 2A 65 kDa regulatory subunit A beta isoform isoform X1 [K03456]
- RBX1 (108290508): E3 ubiquitin-protein ligase RBX1 [K03868; EC 2.3.2.32]
- MAPK1 (108296197): mitogen-activated protein kinase 1 [K04371; EC 2.7.11.24]
- MAPK3 (108296669): mitogen-activated protein kinase 3 [K04371; EC 2.7.11.24]
- MYC (108283896): myc proto-oncogene protein [K04377]
- PPP2CA (108307144): serine/threonine-protein phosphatase 2A catalytic subunit alpha isoform [K04382; EC 3.1.3.16]
- PPP2CB (108309569): serine/threonine-protein phosphatase 2A catalytic subunit beta isoform [K04382; EC 3.1.3.16]
- TGFBR2 (108299396): TGF-beta receptor type-2 isoform X1 [K04388; EC 2.7.11.30]
- CREBBP (108286559): CREB-binding protein isoform X1 [K04498; EC 2.3.1.48]
- EP300 (108290506): histone acetyltransferase p300 isoform X1 [K04498; EC 2.3.1.48]
- SMAD2 (108305119): mothers against decapentaplegic homolog 2 [K04500]
- SMAD4 (108305081): mothers against decapentaplegic homolog 4 [K04501]
- 108296753: transforming protein RhoA [K04513]
- ROCK1 (108282896): rho-associated protein kinase 1 isoform X1 [K04514; EC 2.7.11.39]
- NCOR1 (108281319): nuclear receptor corepressor 1 [K04650]
- CHRD (108311083): chordin [K04657]
- NOG (108311415): noggin [K04658]
- DCN (108317904): decorin [K04660]
- FST (108307760): follistatin isoform X1 [K04661]
- BMP4 (108289624): bone morphogenetic protein 4 isoform X1 [K04662]
- BMP5 (108314159): bone morphogenetic protein 5 isoform X1 [K04663]
- GDF5 (108292483): growth/differentiation factor 5 [K04664]
- AMH (108288522): muellerian-inhibiting factor [K04665]
- NODAL (108318102): nodal homolog [K04666]
- INHBA (108292874): inhibin beta A chain [K04667]
- 108302736: left-right determination factor 2-like isoform X1 [K04668]
- 108302739: left-right determination factor 2 [K04668]
- ACVR2A (108300366): activin receptor type-2A isoform X1 [K04670; EC 2.7.11.30]
- BMPR2 (108310049): bone morphogenetic protein receptor type-2 [K04671; EC 2.7.11.30]
- AMHR2 (108284926): anti-Muellerian hormone type-2 receptor [K04672; EC 2.7.11.30]
- BMPR1A (108294932): bone morphogenetic protein receptor type-1A [K04673; EC 2.7.11.30]
- TGFBR1 (108303878): TGF-beta receptor type-1 isoform X1 [K04674; EC 2.7.11.30]
- ACVR1 (108317073): activin receptor type-1 isoform X1 [K04675; EC 2.7.11.30]
- SMAD1 (108308725): mothers against decapentaplegic homolog 1 [K04676]
- SMAD6 (108282684): mothers against decapentaplegic homolog 6 [K04677]
- SMURF2 (108295562): E3 ubiquitin-protein ligase SMURF2 [K04678; EC 2.3.2.26]
- SMURF1 (108308054): E3 ubiquitin-protein ligase SMURF1 isoform X1 [K04678; EC 2.3.2.26]
- ZFYVE16 (108288183): zinc finger FYVE domain-containing protein 16 [K04679]
- ZFYVE9 (108318071): zinc finger FYVE domain-containing protein 9 [K04679]
- ID1 (108293517): DNA-binding protein inhibitor ID1 [K04680]
- RBL1 (108291086): retinoblastoma-like protein 1 [K04681]
- 108289125: transcription factor E2F4/5 [K04682]
- E2F5 (108299494): transcription factor E2F4/5 [K04682]
- E2F4 (108311740): transcription factor E2F4/5 [K04682]
- TFDP1 (108297106): transcription factor Dp-1 [K04683]
- SP1 (108284876): transcription factor Sp1 [K04684]
- 108316267: cyclin-dependent kinase inhibitor 2B [K04685]
- PITX2 (108290127): paired-like homeodomain transcription factor 2 [K04686]
- IFNG (108291791): interferon gamma [K04687]
- RPS6KB2 (108310354): ribosomal protein S6 kinase beta-2 [K04688; EC 2.7.11.1]
- RPS6KB1 (108312078): ribosomal protein S6 kinase beta-1 isoform X1 [K04688; EC 2.7.11.1]
- HDAC1 (108303947): histone deacetylase 1 [K06067; EC 3.5.1.98]
- HDAC2 (108306044): histone deacetylase 2 [K06067; EC 3.5.1.98]
- TFRC (108312843): transferrin receptor protein 1 [K06503]
- NEO1 (108317509): neogenin [K06766]
- FBN1 (108315623): fibrillin 1 [K06825]
- RGMB (108290516): RGM domain family member B [K06847]
- FMOD (108302009): fibromodulin [K08121]
- BAMBI (108309245): BMP and activin membrane-bound inhibitor [K10162]
- SIN3A (108317469): paired amphipathic helix protein Sin3a [K11644]
- TGFB1 (108285710): transforming growth factor beta-1 proprotein [K13375]
- TGFB2 (108302657): transforming growth factor beta-2 proprotein isoform X1 [K13376]
- TGFB3 (108304431): transforming growth factor beta-3 proprotein isoform X1 [K13377]
- ACVR1B (108316105): activin receptor type-1B [K13567; EC 2.7.11.30]
- ACVR1C (108316828): activin receptor type-1C [K13568; EC 2.7.11.30]
- BMPR1B (108313841): bone morphogenetic protein receptor type-1B isoform X2 [K13578; EC 2.7.11.30]
- ACVR2B (108289100): activin receptor type-2B [K13596; EC 2.7.11.30]
- 108287356: serotransferrin [K14736]
- BMP6 (108302981): bone morphogenetic protein 6 [K16620]
- BMP7 (108309960): bone morphogenetic protein 7 [K16621]
- 108288808: bone morphogenetic protein 8A [K16622]
- 108288850: bone morphogenetic protein 8A-like [K16622]
- SMAD5 (108284288): mothers against decapentaplegic homolog 5 [K16790]
- SMAD9 (108310823): mothers against decapentaplegic homolog 9 [K16791]
- THBS1 (108306127): thrombospondin-1 [K16857]
- ID2 (108301757): DNA-binding protein inhibitor ID-2 isoform X2 [K17693]
- ID3 (108308639): DNA-binding protein inhibitor ID3 [K17694]
- ID4 (108314947): DNA-binding protein inhibitor ID4 [K17695]
- SKIL (108284992): Ski-like protein [K18499]
- TGIF1 (108302484): homeobox protein TGIF1 [K19383]
- LEMD3 (108288393): inner nuclear membrane protein Man1 [K19410]
- TGIF2 (108292076): homeobox protein TGIF2 [K19553]
- NBL1 (108287612): neuroblastoma suppressor of tumorigenicity 1 [K19558]
- LTBP1 (108308848): latent transforming growth factor beta binding protein 1 [K19559]
- GDF6 (108288620): growth/differentiation factor 6 [K20012]
- GDF7 (108302796): growth/differentiation factor 7 [K20013]
- BMP2 (108300970): bone morphogenetic protein 2 [K21283]
- INHBB (108283737): inhibin beta B chain [K22687]
- INHBC (108309723): inhibin beta C chain [K22688]
- INHBE (108309724): inhibin beta E chain isoform X2 [K22689]
- RGMA (108295791): repulsive guidance molecule A [K23096]
- HJV (108293696): hemojuvelin [K23100]
- HAMP (108286372): hepcidin [K23106]
- GREM2 (108306961): gremlin [K23318]
- GREM1 (108311894): gremlin [K23318]
- THSD4 (108317535): thrombospondin type-1 domain-containing protein 4 [K23377]
- SMAD3 (108282687): mothers against decapentaplegic homolog 3 [K23605]
- TFR2 (108307983): transferrin receptor protein 2 isoform X1 [K23910]
- IGSF1 (108288538): immunoglobulin superfamily member 1 [K26168]
- EMP3 (108283871): epithelial membrane protein 3 [K26257]
- LRRC32 (108307616): transforming growth factor beta activator LRRC32 [K26316]
- NRROS (108300081): transforming growth factor beta activator LRRC33 [K26317]
- SKI (108313959): Ski oncogene [K26503]
- HFE (108287001): hereditary hemochromatosis protein [K26535]
- TMEM53 (108312725): transmembrane protein 53 [K28359]
